Organism: Erigeron canadensis
Source: MapMan bin assignment (PLAZA 5.0)

Glutamine:fructose-6-phosphate amidotransferase (1):
ECA248G0053

Glucosamine 6-phosphate (1):
ECA240G0707

Mutase (1):
ECA233G2813

Pyrophosphorylase (1):
ECA238G4411

MapMan bin: Carbohydrate metabolism > nucleotide sugar biosynthesis > UDP-N-acetylglucosamine biosynthesis > de novo biosynthesis
Identifier: 3.13.9.1
Parent bin: Carbohydrate metabolism > nucleotide sugar biosynthesis > UDP-N-acetylglucosamine biosynthesis
Child terms with annotated genes: Carbohydrate metabolism > nucleotide sugar biosynthesis > UDP-N-acetylglucosamine biosynthesis > de novo biosynthesis > glutamine:fructose-6-phosphate amidotransferase (1); Carbohydrate metabolism > nucleotide sugar biosynthesis > UDP-N-acetylglucosamine biosynthesis > de novo biosynthesis > glucosamine 6-phosphate N-acetyltransferase (1); Carbohydrate metabolism > nucleotide sugar biosynthesis > UDP-N-acetylglucosamine biosynthesis > de novo biosynthesis > N-acetylglucosamine-phosphate mutase (1); Carbohydrate metabolism > nucleotide sugar biosynthesis > UDP-N-acetylglucosamine biosynthesis > de novo biosynthesis > UDP-N-acetylglucosamine pyrophosphorylase (1)
